# Gnptg
Organism: Rattus norvegicus (translated from human by orthology)
Identifier: A0A9K3Y7E8

Regulation collected from pathway and interaction resources:
- Transcription factors without a cited paper, each regulates transcription of Gnptg: E2f4 [PAZAR, RegNetwork, TRED, DoRothEA confidence A]
- Binding partners, no direction known: Upf1 [HPRD, SPIKE; PMID 15231747, 17145710]